Organism: Secale cereale
Source: MapMan bin assignment (PLAZA 5.0)

Genes assigned to this bin (1):
- GWHGASIY011732

MapMan bin: Protein biosynthesis > aminoacyl-tRNA synthetase activities > glutamyl-tRNA-dependent amidotransferase complex > component GatA
Identifier: 17.2.8.1
Parent bin: Protein biosynthesis > aminoacyl-tRNA synthetase activities > glutamyl-tRNA-dependent amidotransferase complex
